NAD(+) biosynthesis in Nitrosomonas aestuarii

Class: Cofactor biosynthesis. Proteins placed by automatic annotation (unreviewed entries).

Sub-pathway: iminoaspartate from L-aspartate (oxidase route)
Step 1 of 1: L-aspartate oxidase (EC 1.4.3.16). Genes: SAMN05216302_101244 (A0A1I4BJR8)
  L-aspartate + O2 = iminosuccinate + H2O2 [RHEA:25876]

Sub-pathway: quinolinate from iminoaspartate
Step 1 of 1: quinolinate synthase (EC 2.5.1.72). Genes: nadA (SAMN05216302_1004135, A0A1I3YSP6)
  iminosuccinate + dihydroxyacetone phosphate = quinolinate + phosphate + 2 H2O + H(+) [RHEA:25888]

Sub-pathway: nicotinate D-ribonucleotide from quinolinate
Step 1 of 1: nicotinate-nucleotide diphosphorylase (carboxylating) (EC 2.4.2.19). Genes: SAMN05216302_100724 (A0A1I3ZRV0)
  nicotinate beta-D-ribonucleotide + CO2 + diphosphate = quinolinate + 5-phospho-alpha-D-ribose 1-diphosphate + 2 H(+) [RHEA:12733]

Sub-pathway: deamido-NAD(+) from nicotinate D-ribonucleotide
Step 1 of 1: nicotinate-nucleotide adenylyltransferase (EC 2.7.7.18). Genes: nadD (SAMN05216302_102933, A0A1I4ENI0)
  nicotinate beta-D-ribonucleotide + ATP + H(+) = deamido-NAD(+) + diphosphate [RHEA:22860]

Sub-pathway: NAD(+) from deamido-NAD(+) (L-Gln route)
Step 1 of 1: NAD(+) synthase (glutamine-hydrolyzing) (EC 6.3.5.1). Genes: nadE (SAMN05216302_100776, A0A1I3ZV18)
  deamido-NAD(+) + L-glutamine + ATP + H2O = L-glutamate + AMP + diphosphate + NAD(+) + H(+) [RHEA:24384]
